1206720.4 (emmamglass/ProbioticsAndWomensHealth): Geraniol degradation
Organism: Nocardia aobensis NBRC 100429
8 reactions and 50 genes.
The model file names no subsystems; reactions are grouped by the subsystem or pathway that their identifiers have in BiGG, VMH, KEGG or MetaCyc, so a group may be only a fragment of its pathway.
Gene identifiers with a prefix, such as nno:NONO_c42430, appear to be sequence matches in KEGG and can belong to other species.

1. 3-hydroxy-5-methylhex-4-enoyl-CoA hydro-lyase (rxn07882_c), EC 4.2.1.-, 4.2.1.17
   (2E)-5-Methylhexa-2,4-dienoyl-CoA + H2O <=> 3-Hydroxy-5-methylhex-4-enoyl-CoA  (cytosol)
   Genes: nno:NONO_c42430 or nno:NONO_c42720 or mye:AB431_01850 or rop:ROP_25300 or swi:Swit_0385 or nno:NONO_c43460 or nno:NONO_c19740 or nno:NONO_c12170 or sphr:BSY17_3460 or nno:NONO_c43290 or rop:ROP_17900 or nno:NONO_c05110 or fre:Franean1_2724 or nno:NONO_c71900 or nno:NONO_c05250 or nno:NONO_c52940 or nfa:NFA_33800 or msal:DSM43276_00697 or nno:NONO_c06770 or nno:NONO_c62120 or nno:NONO_c68130 or mcht:MCHIJ_42380 or nno:NONO_c07390 or nno:NONO_c08320 or nno:NONO_c12150 or nno:NONO_c02870 or sdf:ACG33_12435 or nno:NONO_c04130 or nno:NONO_c03500 or nno:NONO_c61350 or nno:NONO_c40380

2. 3-hydroxy-5-methylhex-4-enoyl-CoA:NAD+ oxidoreductase (rxn07883_c), EC 1.1.1.35
   NAD + 3-Hydroxy-5-methylhex-4-enoyl-CoA <=> 5-Methyl-3-oxo-4-hexenoyl-CoA + NADH + H+  (cytosol)
   Genes: rop:ROP_25300 or nno:NONO_c02870

3. 3-methylcrotonyl-CoA:acetyl-CoA C-acyltransferase (rxn07884_c), EC 2.3.1.-, 2.3.1.16
   5-Methyl-3-oxo-4-hexenoyl-CoA + CoA <=> Dimethylacryloyl-CoA + Acetyl-CoA  (cytosol)
   Genes: nno:NONO_c63080 or nno:NONO_c43070 or nno:NONO_c75070 or nno:NONO_c13420 or nno:NONO_c10910 or nno:NONO_c43390 or nno:NONO_c61440 or amq:AMETH_3191

4. 7-methyl-3-oxo-6-octenoyl-CoA:acetyl-CoA C-acyltransferase (rxn07880_c), EC 2.3.1.-, 2.3.1.16
   7-Methyl-3-oxo-6-octenoyl-CoA + CoA <=> 5-Methylhex-4-enoyl-CoA + Acetyl-CoA  (cytosol)
   Genes: nno:NONO_c63080 or nno:NONO_c43070 or nno:NONO_c75070 or nno:NONO_c13420 or nno:NONO_c10910 or nno:NONO_c43390 or nno:NONO_c61440 or amq:AMETH_3191

5. 3-Hydroxy-3-(4-Methylpent-3-En-1-Yl)Glutaryl-Coa Acetate-Lyase (7-Methyl-3-Oxooct-6-Enoyl-Coa-Forming) (rxn07879_c), EC 4.1.3.26, 4.1.3.4
   3-Hydroxy-3-(4-methylpent-3-en-1-yl)glutaryl-CoA <=> 7-Methyl-3-oxo-6-octenoyl-CoA + Acetate  (cytosol)
   Genes: nno:NONO_c63570 or bsd:BLASA_4991 or noz:DMB37_02990 or nml:Namu_4266

6. rxn07876 (rxn07876_c), EC 1.2.1.-
   (R)-(+)-Citronellal + H2O + NAD <=> Citronellate + NADH + 2 H+  (cytosol)
   Genes: actw:F7P10_03095 or nno:NONO_c41600 or sus:Acid_1784 or nno:NONO_c43420 or nno:NONO_c01760

7. citronellyl-CoA ligase (rxn07877_c), EC 6.2.1.-
   Citronellate + ATP + CoA => Citronellyl-CoA + PPi + AMP + H+  (cytosol)
   Genes: aber:BSR55_18995 or saln:SALB1_1781

8. rxn07885 (rxn07885_c), EC 1.2.1.-
   (S)-(-)-Citronellal + H2O + NAD <=> NADH + 2 H+ + Citronellate  (cytosol)
   Genes: actw:F7P10_03095 or nno:NONO_c41600 or sus:Acid_1784 or nno:NONO_c43420 or nno:NONO_c01760

Genes: nno:NONO_c63080, nno:NONO_c43070, nno:NONO_c75070, nno:NONO_c13420, nno:NONO_c10910, nno:NONO_c43390, nno:NONO_c61440, amq:AMETH_3191, nno:NONO_c42430, nno:NONO_c42720, mye:AB431_01850, rop:ROP_25300, swi:Swit_0385, nno:NONO_c43460, nno:NONO_c19740, nno:NONO_c12170, sphr:BSY17_3460, nno:NONO_c43290, rop:ROP_17900, nno:NONO_c05110, fre:Franean1_2724, nno:NONO_c71900, nno:NONO_c05250, nno:NONO_c52940, nfa:NFA_33800, msal:DSM43276_00697, nno:NONO_c06770, nno:NONO_c62120, nno:NONO_c68130, mcht:MCHIJ_42380, nno:NONO_c07390, nno:NONO_c08320, nno:NONO_c12150, nno:NONO_c02870, sdf:ACG33_12435, nno:NONO_c04130, nno:NONO_c03500, nno:NONO_c61350, nno:NONO_c40380, nno:NONO_c63570, bsd:BLASA_4991, noz:DMB37_02990, nml:Namu_4266, aber:BSR55_18995, saln:SALB1_1781, actw:F7P10_03095, nno:NONO_c41600, sus:Acid_1784, nno:NONO_c43420, nno:NONO_c01760